Gluconeogenesis in Pseudomonas graminis

Class: Carbohydrate biosynthesis. Proteins placed by automatic annotation (unreviewed entries).

Member: pyruvate, water dikinase (EC 2.7.9.2). Genes: FX982_04486 (A0A1I0CHU1)
  pyruvate + ATP + H2O = phosphoenolpyruvate + AMP + phosphate + 2 H(+) [RHEA:11364]
Member: glucose-6-phosphate isomerase (EC 5.3.1.9). Genes: pgi (FX982_00858, A0A6M8MJI0)
  alpha-D-glucose 6-phosphate = beta-D-fructose 6-phosphate [RHEA:11816]
Member: triose-phosphate isomerase (EC 5.3.1.1). Genes: tpiA (FX982_02237, A0A6M8MMK2)
  D-glyceraldehyde 3-phosphate = dihydroxyacetone phosphate [RHEA:18585]
Member: phosphoenolpyruvate carboxykinase (ATP) (EC 4.1.1.49). Genes: pckA (FX982_01734, A0A6M8MID3)
  oxaloacetate + ATP = phosphoenolpyruvate + ADP + CO2 [RHEA:18617]
